Organism: Galbibacter BG1, genome GCF_013391805.1 (Bacteroidota); 35 of 67 orthologous groups of one pathway present.

- DusA, tRNA-dihydrouridine synthase (COG0042; EC 1.3.1.91): HX109_RS05520 (WP_178950196.1, 330 aa)
- MiaA, tRNA A37 N6-isopentenylltransferase MiaA (COG0324; EC 2.5.1.75): HX109_RS14585 (WP_178953301.1, 303 aa)
- MiaB, tRNA A37 methylthiotransferase MiaB (COG0621; EC 2.8.4.3): HX109_RS01660 (WP_178949487.1, 434 aa), HX109_RS03330 (WP_178949791.1, 481 aa), HX109_RS11575 (WP_178952125.1, 445 aa)
- MiaE, tRNA isopentenyl-2-thiomethyl-A37 hydroxylase MiaE (COG4445): HX109_RS15865 (WP_178953821.1, 193 aa)
- TsaB, tRNA A37 threonylcarbamoyladenosine modification protein TsaB (COG1214): HX109_RS07805 (WP_178950854.1, 220 aa)
- TsaC, tRNA A37 threonylcarbamoyladenosine synthetase subunit TsaC/SUA5/YrdC (COG0009; EC 2.7.7.87): HX109_RS00395 (WP_178949251.1, 186 aa), HX109_RS14245 (WP_178953177.1, 207 aa)
- TsaD, tRNA A37 threonylcarbamoyltransferase TsaD (COG0533; EC 2.3.1.234): HX109_RS01515 (WP_178953998.1, 340 aa)
- TsaE, tRNA A37 threonylcarbamoyladenosine biosynthesis protein TsaE (COG0802): HX109_RS14855 (WP_178953422.1, 134 aa)
- TrmB, tRNA G46 N7-methylase TrmB (COG0220; EC 2.1.1.33): HX109_RS08160 (WP_178950975.1, 224 aa)
- TrmD, tRNA G37 N-methylase TrmD (COG0336; EC 2.1.1.228): HX109_RS01380 (WP_178949441.1, 225 aa)
- MnmA, tRNA U34 2-thiouridine synthase MnmA/TrmU, contains the PP-loop ATPase domain (COG0482; EC 2.8.1.13): HX109_RS10405 (WP_178951717.1, 395 aa)
- MnmC, tRNA U34 5-methylaminomethyl-2-thiouridine-forming methyltransferase MnmC (COG4121; EC 2.1.1.61): HX109_RS11495 (WP_178952097.1, 225 aa)
- MnmE, tRNA U34 5-carboxymethylaminomethyl modifying GTPase MnmE/TrmE (COG0486): HX109_RS14375 (WP_178953224.1, 474 aa)
- MnmG, tRNA U34 5-carboxymethylaminomethyl modifying enzyme MnmG/GidA (COG0445): HX109_RS05915 (WP_178950271.1, 623 aa)
- PcnB, tRNA nucleotidyltransferase/poly(A) polymerase (COG0617; EC 2.7.7.72): HX109_RS00405 (WP_178949253.1, 477 aa)
- QueA, S-adenosylmethionine:tRNA-ribosyltransferase-isomerase (queuine synthetase) (COG0809; EC 2.4.99.17): HX109_RS09545 (WP_178951426.1, 349 aa)
- QueD, 6-pyruvoyl-tetrahydropterin synthase (COG0720; EC 4.1.2.50): HX109_RS06345 (WP_178950349.1, 150 aa), HX109_RS08220 (WP_178950997.1, 135 aa)
- QueE, 7-carboxy-7-deazaguanine synthase NrdG/QueE (COG0602; EC:4.3.99.3): HX109_RS11085 (WP_178951953.1, 210 aa)
- QueG, Epoxyqueuosine reductase QueG (queuosine biosynthesis) (COG1600; EC 1.17.99.6): HX109_RS07690 (WP_178950810.1, 308 aa)
- SpoU, tRNA G18 (ribose-2'-O)-methylase SpoU (COG0566; EC 2.1.1.34): HX109_RS00580 (WP_178949286.1, 264 aa), HX109_RS02620 (WP_178949663.1, 154 aa), HX109_RS02915 (WP_178949715.1, 244 aa), HX109_RS08100 (WP_178950957.1, 181 aa), HX109_RS09925 (WP_178951553.1, 241 aa), HX109_RS10275 (WP_255462671.1, 222 aa), HX109_RS16155 (WP_178953949.1, 165 aa)
- TadA, tRNA(Arg) A34 adenosine deaminase TadA (COG0590; EC 3.5.4.33): HX109_RS06795 (WP_178950503.1, 149 aa)
- RluF, tRNA(Tyr)-35 pseudouridylate synthase RluF (COG1187): HX109_RS04160 (WP_178949945.1, 290 aa), HX109_RS10060 (WP_178951600.1, 242 aa), HX109_RS16030 (WP_178953893.1, 188 aa)
- Tgt, Queuine/archaeosine tRNA-ribosyltransferase (COG0343; EC 2.4.2.29): HX109_RS01830 (WP_178949518.1, 376 aa)
- TilS, tRNA(Ile)-lysidine synthase TilS/MesJ or tRNA-C32 2-thiocytidine synthase TtcA (COG0037; EC 6.3.4.19;EC 2.8.1.-): HX109_RS13650 (WP_178952929.1, 438 aa)
- Trm4, tRNA-C34 or C48 C5-methylase Trm4/Trm9 (COG0144; EC:2.1.1.229;EC 2.1.1.-): HX109_RS11110 (WP_178951963.1, 403 aa)
- TrmA, tRNA/tmRNA/rRNA uracil-C5-methylase, TrmA/RlmC/RlmD family (COG2265; EC 2.1.1.35;EC 2.1.1.189;EC 2.1.1.190): HX109_RS08385 (WP_178951050.1, 469 aa), HX109_RS16165 (WP_178953953.1, 393 aa)
- Dcm, tRNA-C38 C5-methylase DNMT2/TRDMT1 (COG0270; EC 2.1.1.204): HX109_RS05420 (WP_255462778.1, 263 aa)
- CmoB, tRNA-U34 carboxymethyltransferase CmoB (COG0500; EC 2.5.1.-): HX109_RS06405 (WP_255462849.1, 225 aa)
- CmoM, tRNA-U34 5-carboxymethoxyuridine methylase CmoM (COG2227; EC:2.1.1.-): HX109_RS05910 (WP_178950270.1, 283 aa), HX109_RS10395 (WP_178951713.1, 233 aa), HX109_RS13960 (WP_178953054.1, 239 aa)
- TapT, tRNA-U47 aminocarboxypropyltransferase TapT (COG1187; EC:2.5.1.25): HX109_RS04160 (WP_178949945.1, 290 aa), HX109_RS10060 (WP_178951600.1, 242 aa), HX109_RS16030 (WP_178953893.1, 188 aa)
- TrmN6, tRNA1(Val) A37 N6-methylase TrmN6 (COG4123; EC 2.1.1.223): HX109_RS05455 (WP_178950184.1, 238 aa)
- TrmR, tRNA 5-hydroxyU34 O-methylase TrmR/YrrM (COG4122; EC 2.1.1.-): HX109_RS01105 (WP_178949389.1, 213 aa)
- Trm14, tRNA-G6 N2-methylase Trm14 (COG0116; EC 2.1.1.256): HX109_RS08365 (WP_178951042.1, 388 aa)
- TruA, tRNA-U38,U39,U40 pseudouridine synthase TruA (COG0101; EC 5.4.99.12): HX109_RS09025 (WP_178951258.1, 250 aa)
- TruB, tRNA-U55 pseudouridine synthase TruB (COG0130; EC 5.4.99.25): HX109_RS03815 (WP_178949879.1, 233 aa)
Not found in this genome: TcdA (COG1179), Bud32 (COG3642), Pcc1 (COG2892), Trm11 (COG1041), QueC (COG0603), QueFC (COG0780), CCA1 (COG1746), Cgi121 (COG1617), Gcd14 (COG2519), Pus10 (COG1258), SEN2 (COG1676), SelU (COG2603), Tan1 (COG1818), Thg1 (COG4021), TiaS (COG1571), TmcA (COG1444), TmcAL (COG1323), Trl1 (COG5324), Trm5 (COG2520), Trm7 (COG0293), TrmFO (COG1206), TrmJ (COG0565), TrmK (COG2384), TrmL (COG0219), TrmO (COG1720), TrmY (COG1901), Trm1 (COG1867), Trm10 (COG2419), TruD (COG0585), Tyw1 (COG0731), Tyw3 (COG1590),  (COG2117)

Pathway or system: tRNA modification.
